Organism: Sphingobium xenophagum. Proteins placed by automatic annotation (unreviewed entries).

Sub-pathway: isopentenyl diphosphate from 1-deoxy-D-xylulose 5-phosphate
Step 1 of 6: 1-deoxy-D-xylulose-5-phosphate reductoisomerase (EC 1.1.1.267). Genes: dxr (MBESOW_P1466, A0A401J0S2)
  2-C-methyl-D-erythritol 4-phosphate + NADP(+) = 1-deoxy-D-xylulose 5-phosphate + NADPH + H(+) [RHEA:13717]
Step 3 of 6: 4-(cytidine 5'-diphospho)-2-C-methyl-D-erythritol kinase (EC 2.7.1.148). Genes: ispE (MBESOW_P2414, A0A401J3E9)
  4-CDP-2-C-methyl-D-erythritol + ATP = 4-CDP-2-C-methyl-D-erythritol 2-phosphate + ADP + H(+) [RHEA:18437]
Step 4 of 6: 2-C-methyl-D-erythritol 2,4-cyclodiphosphate synthase (EC 4.6.1.12); 2-C-methyl-D-erythritol 4-phosphate cytidylyltransferase (EC 2.7.7.60). Genes: ispDF (MBESOW_P2608, A0A401J3W7)
  4-CDP-2-C-methyl-D-erythritol 2-phosphate = 2-C-methyl-D-erythritol 2,4-cyclic diphosphate + CMP [RHEA:23864]
  2-C-methyl-D-erythritol 4-phosphate + CTP + H(+) = 4-CDP-2-C-methyl-D-erythritol + diphosphate [RHEA:13429]
Step 5 of 6: (E)-4-hydroxy-3-methylbut-2-enyl-diphosphate synthase (flavodoxin) (EC 1.17.7.3). Genes: ispG (MBESOW_P0133, A0A249MRN5)
  (2E)-4-hydroxy-3-methylbut-2-enyl diphosphate + oxidized [flavodoxin] + H2O + 2 H(+) = 2-C-methyl-D-erythritol 2,4-cyclic diphosphate + reduced [flavodoxin] [RHEA:43604]
Step 6 of 6: 4-hydroxy-3-methylbut-2-enyl diphosphate reductase (EC 1.17.7.4). Genes: ispH (MBESOW_P0990, A0A401IZH9)
  isopentenyl diphosphate + 2 oxidized [2Fe-2S]-[ferredoxin] + H2O = (2E)-4-hydroxy-3-methylbut-2-enyl diphosphate + 2 reduced [2Fe-2S]-[ferredoxin] + 2 H(+) [RHEA:24488]
  dimethylallyl diphosphate + 2 oxidized [2Fe-2S]-[ferredoxin] + H2O = (2E)-4-hydroxy-3-methylbut-2-enyl diphosphate + 2 reduced [2Fe-2S]-[ferredoxin] + 2 H(+) [RHEA:24825]

Pathway: isopentenyl diphosphate biosynthesis via DXP pathway (isoprenoid biosynthesis) in Sphingobium xenophagum.
